A KEGG organism pathway
Organism: Tateyamaria sp. SN3-11 (Prokaryotes > Bacteria > Alphaproteobacteria > Tateyamaria)
Projected from a reference pathway through KEGG orthologs, so not all of it need apply to this organism.
Only part of this genome's gene assignments is listed here.

Genes
  ligA (ACMHLQ_21550): DNA ligase (NAD+) [K01972; EC 6.5.1.2]
  polA (ACMHLQ_11575): DNA polymerase I [K02335; EC 2.7.7.7]
  recJ (ACMHLQ_19675): single-stranded-DNA-specific exonuclease [K07462; EC 3.1.-.-]
  mutM (ACMHLQ_12200): formamidopyrimidine-DNA glycosylase [K10563; EC 3.2.2.23, 4.2.99.18]
  nth (ACMHLQ_14360): endonuclease III [K10773; EC 3.2.2.-, 4.2.99.18]

Name of this pathway: Base excision repair - Tateyamaria sp. SN3-11
KEGG pathway tate03410
Class: Genetic Information Processing > Replication and repair
